Organism: Beta vulgaris
Source: PlantRegMap
Method: promoter scan with the factor's binding motif, no further support

Genes with the motif in their promoter (707):
Bv1_000060_smag, Bv1_001200_oroi, Bv1_002280_jdzm, Bv1_003180_doeg, Bv1_003790_ourm, Bv1_004460_zgiu, Bv1_004910_onte, Bv1_005340_igmi, Bv1_005810_wmrj, Bv1_005910_mdsd, Bv1_007640_pnec, Bv1_007920_zdfe, Bv1_009640_wrsi, Bv1_011230_ensg, Bv1_011251z74, Bv1_011260_dkxg, Bv1_011261z75, Bv1_011670_nwdc, Bv1_013070_xzqh, Bv1_013420_kpfj, Bv1_013830_sccp, Bv1_014800_gusc, Bv1_014990_cica, Bv1_015281z227, Bv1_016080_jghi,
Bv1_018010_yhwc, Bv1_018560_iesw, Bv1_019920_trsy, Bv1_020590_mntn, Bv1_020631z256, Bv1_020651z258, Bv1_021080_ggjt, Bv1_021500_wirp, Bv1_021510_fiqj, Bv1_021850_tdax, Bv1_022460_htmz, Bv1_022881z316, Bv2_023520_mkkf, Bv2_023870_zuis, Bv2_025250_mrkx, Bv2_025260_pupf, Bv2_025700_exow, Bv2_026280_imws, Bv2_027410_wqky, Bv2_027900_dprt, Bv2_028081z337, Bv2_028270_dkfz, Bv2_028610_jppd, Bv2_028770_tsxf, Bv2_031490_pjkt,
Bv2_031570_ceyo, Bv2_032130_zsyh, Bv2_032181z361, Bv2_033360_manu, Bv2_033510_wdgy, Bv2_033860_qcyc, Bv2_035180_exdm, Bv2_036280_sggc, Bv2_036330_gkdt, Bv2_036811z412, Bv2_036811z413, Bv2_036970_oquz, Bv2_038200_ezcp, Bv2_038300_ztiu, Bv2_039170_gatm, Bv2_039171z504, Bv2_039371z513, Bv2_039400_pzzu, Bv2_039410_kezg, Bv2_040601z555, Bv2_041350_finr, Bv2_041581z574, Bv2_041670_dmmn, Bv2_041690_josd, Bv2_041720_ehdz,
Bv2_041881z581, Bv2_041980_ptfz, Bv2_042040_opnx, Bv2_042940_ftgg, Bv2_044970_hhqr, Bv2_046241z622, Bv2_047450_djcr, Bv2_047790_oiiu, Bv3_049450_nsog, Bv3_051200_gnyh, Bv3_051670_coxe, Bv3_052140_kzes, Bv3_052700_pueq, Bv3_052710_rrag, Bv3_053970_yffm, Bv3_054350_kdip, Bv3_054490_sypi, Bv3_055040_usdd, Bv3_055800_agma, Bv3_057930_aseo, Bv3_057970_xsqa, Bv3_058270_ohwm, Bv3_059700_dtto, Bv3_060330_ipeq, Bv3_060980_ypeh,
Bv3_061560_ehgy, Bv3_061630_xsuc, Bv3_061870_sncj, Bv3_063380_rotz, Bv3_063710_fequ, Bv3_064150_stir, Bv3_064790_nqzd, Bv3_066590_ignp, Bv3_067070_ucki, Bv3_067650_ithk, Bv3_068151z849, Bv3_068310_rane, Bv3_070230_reqs, Bv4_072310_kdoe, Bv4_072670_namy, Bv4_073530_ppqq, Bv4_073550_dxeu, Bv4_074140_fyuo, Bv4_076240_hdpt, Bv4_076510_jyhw, Bv4_078770_mxad, Bv4_080870_pqny, Bv4_083920_qizo, Bv4_084070_iajy, Bv4_084580_tfao,
Bv4_085481z1057, Bv4_085651z1063, Bv4_086101z1072, Bv4_086190_uwnr, Bv4_086620_fwhw, Bv4_086830_dutj, Bv4_088160_seuk, Bv4_089290_ntut, Bv4_092400_onzz, Bv4_093580_cxww, Bv4_094571z1219, Bv4_095640_haea, Bv4_095891z1252, Bv4_095951z1256, Bv4_096300_msih, Bv4_097170_uxap, Bv5_098490_qoet, Bv5_100271z1317, Bv5_100630_zekf, Bv5_100950_ayxr, Bv5_101070_agyo, Bv5_101260_mcuq, Bv5_102330_mhco, Bv5_102810_rfmh, Bv5_103360_emgs,
Bv5_103890_qqrw, Bv5_104220_rhgg, Bv5_104310_ixam, Bv5_104911z1357, Bv5_105990_mxxc, Bv5_107661z1399, Bv5_107881z1403, Bv5_109010_kqwg, Bv5_109160_ehat, Bv5_109191z1436, Bv5_109280_dere, Bv5_109290_sntq, Bv5_109450_rngd, Bv5_109850_ozne, Bv5_109870_warr, Bv5_110180_yyjz, Bv5_110740_ygnn, Bv5_110990_qtug, Bv5_111070_xuwq, Bv5_111261z1522, Bv5_111870_uskm, Bv5_112350_sxak, Bv5_112380_aiap, Bv5_112640_jkct, Bv5_112800_zmyf,
Bv5_113161z1604, Bv5_113480_aoik, Bv5_113610_cktf, Bv5_114880_hhkz, Bv5_115510_maqe, Bv5_116480_apqn, Bv5_116651z1643, Bv5_117491z1648, Bv5_118350_aoym, Bv5_119360_pmak, Bv5_119440_etcj, Bv5_119880_nzsw, Bv5_120730_wjao, Bv5_122820_ircs, Bv5_123150_tjpn, Bv5_125170_psjo, Bv5_125270_ohkk, Bv6_127610_dzyj, Bv6_128320_apzd, Bv6_128420_xrey, Bv6_129350_poir, Bv6_129940_nmnx, Bv6_130810_nscm, Bv6_131010_rdfe, Bv6_131370_hjwf,
Bv6_134770_pkma, Bv6_135080_tfqc, Bv6_135200_czjd, Bv6_136470_opuc, Bv6_137270_awxh, Bv6_137680_gzug, Bv6_138511z1852, Bv6_138521z1853, Bv6_140031z1890, Bv6_140380_wjwg, Bv6_140581z1905, Bv6_141270_isgf, Bv6_141401z1928, Bv6_141420_mgje, Bv6_141570_yiyn, Bv6_141610_hscq, Bv6_141710_hoxf, Bv6_142240_neij, Bv6_142370_tmhi, Bv6_142510_gxyp, Bv6_142640_zjqo, Bv6_142660_hmkm, Bv6_143061z1998, Bv6_143110_pgda, Bv6_144890_gixo,
Bv6_145031z2082, Bv6_145560_dxfn, Bv6_146181z2127, Bv6_146340_scej, Bv6_147350_uogt, Bv6_147750_amgt, Bv6_147981z2167, Bv6_148121z2170, Bv6_148980_odns, Bv6_149390_fntn, Bv6_149920_nznq, Bv6_150180_ytea, Bv6_150190_odmk, Bv6_150470_hpta, Bv6_150500_jfqg, Bv6_150531z2188, Bv6_151600_cydy, Bv6_152200_zayr, Bv6_152250_jpeo, Bv6_153340_ryjy, Bv6_154650_swfr, Bv6_155320_fduu, Bv6_155340_htwh, Bv7_157100_mmtx, Bv7_157190_onsf,
Bv7_157410_wdnd, Bv7_158070_naqm, Bv7_158150_qtep, Bv7_159081z2282, Bv7_159440_zzfu, Bv7_159480_mizc, Bv7_160310_okcg, Bv7_161050_jwgp, Bv7_161111z2309, Bv7_161170_rmhx, Bv7_161291z2316, Bv7_162190_dmhs, Bv7_162730_masi, Bv7_163450_pefx, Bv7_163491z2370, Bv7_163750_gwoh, Bv7_163900_wodc, Bv7_163951z2389, Bv7_164280_ixfm, Bv7_164391z2413, Bv7_164691z2434, Bv7_164790_knzm, Bv7_165121z2457, Bv7_165601z2473, Bv7_166220_cfri,
Bv7_166350_scxi, Bv7_166770_odtk, Bv7_167891z2564, Bv7_168641z2576, Bv7_168810_genp, Bv7_170461z2590, Bv7_172270_hkxi, Bv7_175240_wdfm, Bv7_175700_nqmn, Bv7_176230_duwy, Bv7_176731z2607, Bv7_176821z2609, Bv7_178030_xpot, Bv7_178260_krrw, Bv7_178570_rwjz, Bv7_178810_exct, Bv7_179240_iamf, Bv7_179250_rkam, Bv7_179880_dsrz, Bv8_181630_dttj, Bv8_182070_tymf, Bv8_182660_gzjr, Bv8_183210_dhhy, Bv8_183560_pofo, Bv8_183750_xqhr,
Bv8_185050_wmqk, Bv8_185240_zzoj, Bv8_185350_coot, Bv8_185360_aafo, Bv8_185990_npux, Bv8_186090_pzyy, Bv8_187440_uxas, Bv8_188121z2822, Bv8_188121z2823, Bv8_188271z2826, Bv8_188421z2833, Bv8_188800_oohp, Bv8_191900_ootj, Bv8_192440_wzrq, Bv8_194200_tpei, Bv8_194410_ccyd, Bv8_195690_yyua, Bv8_195740_cdjy, Bv8_195860_yiyp, Bv8_197010_cxsi, Bv8_197320_jsud, Bv8_197920_ekmt, Bv8_198320_rdfa, Bv8_198450_tsrc, Bv8_198830_apzz,
Bv8_200280_auzi, Bv8_200770_tois, Bv9_202340_qwfs, Bv9_202640_zygw, Bv9_202790_ryzs, Bv9_203020_ncgt, Bv9_205090_yiyu, Bv9_206900_ishk, Bv9_207680_pooh, Bv9_208181z3145, Bv9_208250_fidp, Bv9_208921z3180, Bv9_209050_ujic, Bv9_209060_sdag, Bv9_209160_qujj, Bv9_209991z3214, Bv9_210070_mkjc, Bv9_210300_mfjt, Bv9_210420_tgwo, Bv9_213630_fywn, Bv9_214870_neae, Bv9_215320_xtxg, Bv9_215470_xcru, Bv9_216920_hwem, Bv9_218760_gagr,
Bv9_218940_qjyx, Bv9_219360_ignx, Bv9_219460_zhcs, Bv9_220160_sgim, Bv9_220170_tcdp, Bv9_220750_iqfp, Bv9_221150_faqz, Bv9_221460_zwrp, Bv9_221920_dsdt, Bv9_223530_dfch, Bv9_223790_wrxz, Bv9_224320_jxnd, Bv9_224570_zhqr, Bv9_225801z3374, Bv_001200_okuo, Bv_001311z32, Bv_002110_zisn, Bv_002780_pjrk, Bv_003461z106, Bv_003831z124, Bv_004611z152, Bv_004630_emyw, Bv_005050_frcw, Bv_005391z162, Bv_005891z180,
Bv_006540_tyfw, Bv_007131z217, Bv_008060_ujgo, Bv_010480_oiaw, Bv_010691z322, Bv_011150_edgw, Bv_011400_zjxr, Bv_011520_xigp, Bv_011691z357, Bv_011691z358, Bv_011870_oogj, Bv_011880_csza, Bv_012350_rapd, Bv_012690_ztpg, Bv_013170_zddm, Bv_013241z415, Bv_014400_ktyz, Bv_014690_nntk, Bv_015221z511, Bv_015271z515, Bv_016110_njor, Bv_016431z601, Bv_016661z639, Bv_017371z760, Bv_017820_pkkw,
Bv_017900_ahta, Bv_017910_neyf, Bv_018611z977, Bv_018641z985, Bv_018781z1000, Bv_018901z1020, Bv_018921z1028, Bv_019221z1100, Bv_019241z1114, Bv_019391z1157, Bv_019451z1170, Bv_019461z1175, Bv_019501z1190, Bv_019760_cyff, Bv_019811z1284, Bv_020011z1302, Bv_020240_weaa, Bv_020431z1354, Bv_020501z1364, Bv_020540_gxfm, Bv_020581z1385, Bv_020760_nzao, Bv_020861z1416, Bv_021461z1520, Bv_021471z1525,
Bv_021490_siws, Bv_021531z1535, Bv_021591z1551, Bv_021641z1563, Bv_021701z1582, Bv_021891z1608, Bv_022020_kkdk, Bv_022131z1665, Bv_022321z1717, Bv_022490_fzts, Bv_022571z1755, Bv_022581z1760, Bv_022761z1787, Bv_022781z1796, Bv_022841z1806, Bv_022841z1807, Bv_022891z1820, Bv_022951z1830, Bv_023601z1979, Bv_023681z1990, Bv_023681z1991, Bv_023721z2004, Bv_023801z2020, Bv_023801z2021, Bv_023981z2042,
Bv_024081z2058, Bv_024101z2059, Bv_024571z2136, Bv_024621z2143, Bv_024760_cwji, Bv_024831z2196, Bv_024831z2197, Bv_024861z2203, Bv_024861z2205, Bv_025061z2249, Bv_025101z2257, Bv_025111z2260, Bv_025161z2270, Bv_025400_hnzp, Bv_025471z2327, Bv_025620_gqac, Bv_025881z2422, Bv_026031z2451, Bv_026031z2454, Bv_026280_znuo, Bv_026340_fyme, Bv_026381z2510, Bv_026381z2519, Bv_026511z2559, Bv_026651z2591,
Bv_026711z2610, Bv_026871z2642, Bv_027011z2666, Bv_027011z2667, Bv_027051z2679, Bv_027201z2718, Bv_027220_pyar, Bv_027311z2733, Bv_027311z2734, Bv_027311z2736, Bv_027350_fyzd, Bv_027531z2792, Bv_027571z2808, Bv_027681z2832, Bv_027691z2837, Bv_027881z2862, Bv_028011z2881, Bv_028031z2883, Bv_028130_crca, Bv_028361z2973, Bv_028451z3000, Bv_028571z3017, Bv_028711z3045, Bv_028801z3068, Bv_028951z3120,
Bv_028961z3122, Bv_028981z3132, Bv_029020_fgyx, Bv_029121z3156, Bv_029171z3163, Bv_029361z3225, Bv_029401z3233, Bv_029671z3325, Bv_029720_mfqy, Bv_029801z3354, Bv_029860_icop, Bv_029961z3378, Bv_030051z3400, Bv_030060_ncsi, Bv_030111z3409, Bv_030241z3457, Bv_030301z3482, Bv_030430_ghay, Bv_030861z3648, Bv_031061z3710, Bv_031141z3739, Bv_031191z3744, Bv_031421z3798, Bv_031631z3852, Bv_031701z3872,
Bv_031791z3909, Bv_031841z3918, Bv_031850_rnaa, Bv_031851z3920, Bv_031881z3933, Bv_031891z3936, Bv_032141z3984, Bv_032411z4070, Bv_032411z4071, Bv_032481z4098, Bv_032521z4105, Bv_032531z4110, Bv_032591z4134, Bv_032591z4144, Bv_032731z4190, Bv_032791z4209, Bv_032801z4218, Bv_032861z4247, Bv_033151z4332, Bv_033191z4366, Bv_033371z4438, Bv_033501z4477, Bv_033891z4600, Bv_033931z4605, Bv_033991z4619,
Bv_034171z4685, Bv_034181z4687, Bv_034201z4697, Bv_034551z4817, Bv_034560_hesf, Bv_034611z4835, Bv_034701z4842, Bv_034931z4935, Bv_034940_qjfc, Bv_034941z4939, Bv_035041z4980, Bv_035121z5021, Bv_035351z5099, Bv_035631z5186, Bv_035711z5217, Bv_035731z5223, Bv_035731z5224, Bv_035731z5225, Bv_035741z5239, Bv_035791z5255, Bv_035941z5330, Bv_035981z5348, Bv_036041z5363, Bv_036051z5367, Bv_036150_txzh,
Bv_036201z5427, Bv_036201z5428, Bv_036231z5444, Bv_036321z5505, Bv_036471z5549, Bv_036490_apcf, Bv_036591z5589, Bv_036710_rwyi, Bv_036711z5639, Bv_036791z5671, Bv_036801z5678, Bv_036881z5702, Bv_036881z5709, Bv_037071z5806, Bv_037071z5811, Bv_037291z5887, Bv_037371z5926, Bv_037491z6003, Bv_037561z6020, Bv_037581z6035, Bv_037671z6058, Bv_037701z6063, Bv_037741z6082, Bv_037791z6104, Bv_037811z6123,
Bv_037840_usgj, Bv_037870_ugyp, Bv_037871z6141, Bv_037881z6147, Bv_037891z6163, Bv_037981z6201, Bv_037991z6213, Bv_038031z6232, Bv_038041z6239, Bv_038251z6339, Bv_038321z6392, Bv_038511z6468, Bv_038561z6493, Bv_038921z6643, Bv_038981z6656, Bv_038990_uanm, Bv_039201z6766, Bv_039261z6791, Bv_039291z6798, Bv_039371z6826, Bv_039371z6828, Bv_039381z6838, Bv_039400_wfyj, Bv_039421z6881, Bv_039511z6897,
Bv_039571z6919, Bv_039571z6924, Bv_039641z6968, Bv_039651z6985, Bv_039661z6996, Bv_039661z7002, Bv_039671z7012, Bv_039701z7024, Bv_039761z7051, Bv_039830_iakt, Bv_039831z7076, Bv_039851z7086, Bv_039851z7088, Bv_039950_rfjj, Bv_040061z7196, Bv_040111z7207, Bv_040121z7211, Bv_040181z7262, Bv_040211z7269, Bv_040411z7386, Bv_040471z7399, Bv_040491z7410, Bv_040501z7421, Bv_040591z7488, Bv_040721z7544,
Bv_040781z7584, Bv_040801z7594, Bv_040851z7619, Bv_040901z7637, Bv_041041z7684, Bv_041121z7778, Bv_041151z7788, Bv_041151z7789, Bv_041151z7801, Bv_041291z7856, Bv_041391z7901, Bv_041461z7947, Bv_041501z7978, Bv_041521z7989, Bv_041581z8015, Bv_041611z8036, Bv_041811z8151, Bv_041841z8187, Bv_041901z8239, Bv_041961z8280, Bv_042011z8323, Bv_042011z8329, Bv_042031z8346, Bv_042041z8350, Bv_042071z8372,
Bv_042091z8403, Bv_042101z8416, Bv_042121z8441, Bv_042130_owjk, Bv_042171z8479, Bv_042181z8487, Bv_042181z8494, Bv_042181z8499, Bv_042311z8582, Bv_042351z8609, Bv_042381z8630, Bv_042481z8716, Bv_042501z8724, Bv_042611z8815, Bv_042611z8828, Bv_042701z8908, Bv_042751z8950, Bv_042751z8964, Bv_042801z8996, Bv_042831z9012, Bv_042881z9060, Bv_042881z9074, Bv_042891z9089, Bv_042951z9139, Bv_042981z9181,
Bv_042991z9193, Bv_043041z9240, Bv_043051z9247, Bv_043061z9253, Bv_043061z9257, Bv_043071z9265, Bv_043091z9275

Regulon: Bv5_120850_ukak targets
